L-valine biosynthesis in Buchnera aphidicola BCc

Class: Amino-acid biosynthesis. Proteins placed by automatic annotation (unreviewed entries).

Sub-pathway: L-valine from pyruvate
Step 1 of 4: acetolactate synthase (EC 2.2.1.6). Genes: ilvI (BCc_139, Q057T4), ilvH (BCc_138, Q057T5)
  2 pyruvate + H(+) = (2S)-2-acetolactate + CO2 [RHEA:25249]
Step 2 of 4: ketol-acid reductoisomerase (NADP(+)) (EC 1.1.1.86); ketol-acid reductoisomerase [NAD(P)(+)] (EC 1.1.1.383). Genes: ilvC (BCc_388, Q056W4)
  (2R)-2,3-dihydroxy-3-methylbutanoate + NADP(+) = (2S)-2-acetolactate + NADPH + H(+) [RHEA:22068]
  (2R,3R)-2,3-dihydroxy-3-methylpentanoate + NADP(+) = (S)-2-ethyl-2-hydroxy-3-oxobutanoate + NADPH + H(+) [RHEA:13493]
